Pathway: Glutamatergic synapse - Saimiri boliviensis boliviensis (Bolivian squirrel monkey)
KEGG pathway sbq04724
Organism: Saimiri boliviensis boliviensis (Bolivian squirrel monkey) (Eukaryotes > Animals > Mammals > Primates)
Projected from a reference pathway through KEGG orthologs, so not all of it need apply to this organism.
Class: Organismal Systems > Nervous system

[Interactions and regulation (reference wiring, genes placed by orthology)]
* GRM7 activates GNAI3 group (GNAI3, GNAI2, GNAI1, GNAO1, GNB1, GNB2, GNB3, GNB4, GNB5, GNG2, GNG4, GNG5, GNG7, GNG11, GNG12, GNGT1, 101051683 [GNG12]).
* GNAI3 group activates KCNJ3.
* GNAI3 group inhibits ADCY1 group (ADCY1, ADCY2, ADCY3, ADCY4, ADCY5, ADCY6, ADCY7, ADCY8, ADCY9) and CACNA1A.
* ADCY1 group activates 3',5'-Cyclic AMP.
* 3',5'-Cyclic AMP activates PRKACA group (PRKACA, PRKACG, PRKACB, 101034152 [PKA]).
* KCNJ3 inhibits CACNA1A.
* 101029647 [LZTS3] binds SHANK3/SHANK2/SHANK1.
* SHANK3/SHANK2/SHANK1 binds HOMER2/HOMER3/HOMER1.
* HOMER2/HOMER3/HOMER1 binds HOMER2/HOMER3/HOMER1.
* HOMER2/HOMER3/HOMER1 binds GRM1/GRM5.
* GRM1/GRM5 activates GRIN1 group (GRIN1, GRIN2A, GRIN2B, GRIN2C, GRIN2D, GRIN3A, GRIN3B), TRPC1, GNAQ and GNAS/104652116 [GNAS].
* GRM1/GRM5 binds HOMER2/HOMER3/HOMER1.
* GRM1/GRM5 binds NCDN.
* GRIN1 group binds DLG4.
* DLG4 binds DLGAP1.
* DLGAP1 binds SHANK3/SHANK2/SHANK1.
* GNAS/104652116 [GNAS] activates ADCY1 group.
* ADCY1 group activates L-Glutamine.
* L-Glutamine activates PRKACA group.
* GNAQ activates PLCB3 group (PLCB3, PLCB4, PLCB1, PLCB2).
* PLCB3 group activates D-myo-Inositol 1,4,5-trisphosphate and Diacylglycerol.
* Diacylglycerol activates PRKCA/PRKCB/PRKCG.
* PRKCA/PRKCB/PRKCG activates PLA2G4F group (PLA2G4F, PLA2G4D, PLA2G4E, PLA2G4B, PLA2G4A), PLD1/PLD2 and MAPK3/MAPK1.
* D-myo-Inositol 1,4,5-trisphosphate activates ITPR1/ITPR2/ITPR3.
* HOMER2/HOMER3/HOMER1 binds ITPR1/ITPR2/ITPR3.
* PPP3CB group (PPP3CB, PPP3CA, PPP3CC, PPP3R2, PPP3R1) activates GRM1/GRM5.
* L-Glutamate activates GRM5, GRM3, GRM4/GRM8/104652145 [GRM8], GRM2/GRM3, GRIK1 group (GRIK1, GRIK2, GRIK3, GRIK4, GRIK5), GRIA1 group (GRIA1, GRIA2, GRIA3, GRIA4), GRIN1 group, GRM1/GRM5, GRM4/GRM6 and GRM7/GRM8/104652145 [GRM8].
* GRM2/GRM3 activates GNAI3 group and ADRBK2/ADRBK1.
* GRM4/GRM8/104652145 [GRM8] activates GNAI3 group.
* GRM2/GRM3 activates GNAI2 group (GNAI3, GNAI2, GNAI1, GNAO1).
* GNAI2 group inhibits ADCY1 group.
* GRM7/GRM8/104652145 [GRM8] activates GNAI2 group.
* GRM4/GRM6 activates GNAI2 group.
* Calcium cation activates PRKCA/PRKCB/PRKCG.

[Genes]
* ADRBK2 (101027803): beta-adrenergic receptor kinase 2 [K00910; EC 2.7.11.15]
* ADRBK1 (101049133): beta-adrenergic receptor kinase 1 [K00910; EC 2.7.11.15]
* PLD1 (101028583): phospholipase D1 isoform X1 [K01115; EC 3.1.4.4]
* PLD2 (101035480): phospholipase D2 isoform X1 [K01115; EC 3.1.4.4]
* GLS2 (101036154): glutaminase liver isoform, mitochondrial isoform X1 [K01425; EC 3.5.1.2]
* GLS (101044145): glutaminase kidney isoform, mitochondrial isoform X1 [K01425; EC 3.5.1.2]
* GLUL (101040323): glutamine synthetase [K01915; EC 6.3.1.2]
* PRKCA (101046010): protein kinase C alpha type isoform X1 [K02677; EC 2.7.11.13]
* CACNA1A (101046396): voltage-dependent P/Q-type calcium channel subunit alpha-1A [K04344]
* 101034152: cAMP-dependent protein kinase catalytic subunit gamma-like [K04345; EC 2.7.11.11]
* PRKACA (101036705): cAMP-dependent protein kinase catalytic subunit alpha isoform X1 [K04345; EC 2.7.11.11]
* PRKACG (101043989): cAMP-dependent protein kinase catalytic subunit gamma isoform X1 [K04345; EC 2.7.11.11]
* PRKACB (101047300): cAMP-dependent protein kinase catalytic subunit beta isoform X1 [K04345; EC 2.7.11.11]
* GNG12 (101046368): guanine nucleotide-binding protein G(I)/G(S)/G(O) subunit gamma-12 [K04347]
* 101051683: guanine nucleotide-binding protein G(I)/G(S)/G(O) subunit gamma-12 [K04347]
* PPP3CB (101032266): serine/threonine-protein phosphatase 2B catalytic subunit beta isoform isoform X1 [K04348; EC 3.1.3.16]
* PPP3CA (101035788): serine/threonine-protein phosphatase 2B catalytic subunit alpha isoform isoform X1 [K04348; EC 3.1.3.16]
* PPP3CC (101045514): serine/threonine-protein phosphatase 2B catalytic subunit gamma isoform isoform X4 [K04348; EC 3.1.3.16]
* MAPK3 (101038546): mitogen-activated protein kinase 3 [K04371; EC 2.7.11.24]
* MAPK1 (101043202): mitogen-activated protein kinase 1 [K04371; EC 2.7.11.24]
* GNAO1 (101049046): guanine nucleotide-binding protein G(o) subunit alpha isoform X1 [K04534]
* GNB1 (101041488): guanine nucleotide-binding protein G(I)/G(S)/G(T) subunit beta-1 [K04536]
* GNB2 (101050677): guanine nucleotide-binding protein G(I)/G(S)/G(T) subunit beta-2 [K04537]
* GNB4 (101030409): guanine nucleotide-binding protein subunit beta-4 isoform X1 [K04538]
* GNB5 (101038619): guanine nucleotide-binding protein subunit beta-5 [K04539]
* GNG4 (101030348): guanine nucleotide-binding protein G(I)/G(S)/G(O) subunit gamma-4 [K04541]
* GNG5 (101037908): guanine nucleotide-binding protein G(I)/G(S)/G(O) subunit gamma-5 [K04542]
* GNG7 (101030524): guanine nucleotide-binding protein G(I)/G(S)/G(O) subunit gamma-7 [K04543]
* GNG11 (101044875): guanine nucleotide-binding protein G(I)/G(S)/G(O) subunit gamma-11 [K04546]
* GNGT1 (101044114): guanine nucleotide-binding protein G(T) subunit gamma-T1 [K04548]
* GRM1 (101036619): metabotropic glutamate receptor 1 isoform X1 [K04603]
* GRM5 (101043023): metabotropic glutamate receptor 5 [K04604]
* GRM2 (101033315): metabotropic glutamate receptor 2 isoform X1 [K04605]
* GRM3 (101049103): metabotropic glutamate receptor 3 [K04606]
* GRM4 (101050705): metabotropic glutamate receptor 4 isoform X1 [K04607]
* GRM6 (101040561): metabotropic glutamate receptor 6 [K04608]
* GRM7 (101053518): metabotropic glutamate receptor 7 isoform X1 [K04609]
* GRM8 (101051755): metabotropic glutamate receptor 8 [K04610]
* 104652145: metabotropic glutamate receptor 8 isoform X1 [K04610]
* GNAI3 (101032105): guanine nucleotide-binding protein G(k) subunit alpha [K04630]
* GNAI2 (101041681): guanine nucleotide-binding protein G(i) subunit alpha-2 isoform X1 [K04630]
* GNAI1 (101042629): guanine nucleotide-binding protein G(i) subunit alpha-1 [K04630]
* GNAS (101043452): guanine nucleotide-binding protein G(s) subunit alpha isoforms XLas isoform X1 [K04632]
* 104652116: neuroendocrine secretory protein 55 [K04632]
* GNAQ (101051855): guanine nucleotide-binding protein G(q) subunit alpha [K04634]
* CACNA1C (101040048): voltage-dependent L-type calcium channel subunit alpha-1C isoform X1 [K04850]
* CACNA1D (101043152): voltage-dependent L-type calcium channel subunit alpha-1D isoform X1 [K04851]
* ITPR1 (101029556): inositol 1,4,5-trisphosphate receptor type 1 isoform X1 [K04958]
* ITPR2 (101049881): inositol 1,4,5-trisphosphate receptor type 2 [K04959]
* ITPR3 (101048916): inositol 1,4,5-trisphosphate receptor type 3 [K04960]
* TRPC1 (101042663): short transient receptor potential channel 1 isoform X2 [K04964]
* KCNJ3 (101029304): G protein-activated inward rectifier potassium channel 1 [K04997]
* GRIA1 (101028413): glutamate receptor 1 isoform X2 [K05197]
* GRIA2 (101037380): glutamate receptor 2 isoform X1 [K05198]
* GRIA3 (101030124): glutamate receptor 3 isoform X2 [K05199]
* GRIA4 (101047430): glutamate receptor 4 isoform X1 [K05200]
* GRIK1 (101047469): glutamate receptor ionotropic, kainate 1 [K05201]
* GRIK2 (101033856): glutamate receptor ionotropic, kainate 2 [K05202]
* GRIK3 (101041688): glutamate receptor ionotropic, kainate 3 [K05203]
* GRIK4 (101039872): glutamate receptor ionotropic, kainate 4 [K05204]
* GRIK5 (101044368): glutamate receptor ionotropic, kainate 5 [K05205]
* GRIN1 (101054145): glutamate receptor ionotropic, NMDA 1 [K05208]
* GRIN2A (101030380): glutamate receptor ionotropic, NMDA 2A isoform X1 [K05209]
* GRIN2B (101036659): glutamate receptor ionotropic, NMDA 2B [K05210]
* GRIN2C (101040894): glutamate receptor ionotropic, NMDA 2C [K05211]
* GRIN2D (101036810): glutamate receptor ionotropic, NMDA 2D [K05212]
* GRIN3A (101039341): glutamate receptor ionotropic, NMDA 3A [K05213]
* GRIN3B (101032406): glutamate receptor ionotropic, NMDA 3B [K05214]
* SLC1A1 (101054091): excitatory amino acid transporter 3 [K05612]
* SLC1A2 (101029496): excitatory amino acid transporter 2 isoform X1 [K05613]
* SLC1A3 (101039681): excitatory amino acid transporter 1 [K05614]
* SLC1A6 (101032059): excitatory amino acid transporter 4 isoform X1 [K05617]
* SLC1A7 (101034461): LOW QUALITY PROTEIN: excitatory amino acid transporter 5 [K05618]
* PLCB3 (101029401): 1-phosphatidylinositol 4,5-bisphosphate phosphodiesterase beta-3 [K05858; EC 3.1.4.11]
* PLCB4 (101046851): 1-phosphatidylinositol 4,5-bisphosphate phosphodiesterase beta-4 isoform X3 [K05858; EC 3.1.4.11]
* PLCB1 (101047168): 1-phosphatidylinositol 4,5-bisphosphate phosphodiesterase beta-1 isoform X2 [K05858; EC 3.1.4.11]
* PLCB2 (101052271): 1-phosphatidylinositol 4,5-bisphosphate phosphodiesterase beta-2 isoform X1 [K05858; EC 3.1.4.11]
* PPP3R2 (101039659): calcineurin subunit B type 2 [K06268]
* PPP3R1 (104650539): calcineurin subunit B type 1 [K06268]
* GNB3 (101030203): guanine nucleotide-binding protein G(I)/G(S)/G(T) subunit beta-3 [K07825]
* GNG2 (101041345): guanine nucleotide-binding protein G(I)/G(S)/G(O) subunit gamma-2 [K07826]
* ADCY1 (101027981): adenylate cyclase type 1 isoform X1 [K08041; EC 4.6.1.1]
* ADCY2 (101043334): adenylate cyclase type 2 [K08042; EC 4.6.1.1]
* ADCY3 (101040601): adenylate cyclase type 3 [K08043; EC 4.6.1.1]
* ADCY4 (101044688): adenylate cyclase type 4 isoform X2 [K08044; EC 4.6.1.1]
* ADCY5 (101049747): adenylate cyclase type 5 isoform X1 [K08045; EC 4.6.1.1]
* ADCY6 (101037803): adenylate cyclase type 6 isoform X2 [K08046; EC 4.6.1.1]
* ADCY7 (101032672): adenylate cyclase type 7 isoform X1 [K08047; EC 4.6.1.1]
* ADCY8 (101034552): adenylate cyclase type 8 [K08048; EC 4.6.1.1]
* ADCY9 (101052034): adenylate cyclase type 9 isoform X2 [K08049; EC 4.6.1.1]
* DLG4 (101027754): discs large protein 4 [K11828]
* SLC17A8 (101029577): vesicular glutamate transporter 3 isoform X1 [K12302]
* SLC17A6 (101031504): vesicular glutamate transporter 2 [K12302]
* SLC17A7 (101053804): vesicular glutamate transporter 1 [K12302]
* SLC38A3 (101043358): sodium-coupled neutral amino acid transporter 3 [K13576]
* SLC38A2 (101049653): sodium-coupled neutral amino acid transporter 2 [K14207]
* SLC38A1 (101050622): sodium-coupled neutral amino acid transporter 1 isoform X1 [K14990]
* DLGAP1 (101036700): disks large-associated protein 1 isoform X1 [K15008]
* SHANK3 (101027456): SH3 and multiple ankyrin repeat domains protein [K15009]
* SHANK2 (101046077): SH3 and multiple ankyrin repeat domains protein [K15009]
* SHANK1 (101047011): SH3 and multiple ankyrin repeat domains protein [K15009]
* HOMER2 (101032135): homer protein homolog 2 isoform X1 [K15010]
* HOMER3 (101041818): homer protein homolog 3 [K15010]
* HOMER1 (101048676): homer protein homolog 1 [K15010]
* PLA2G4F (101036859): cytosolic phospholipase A2 zeta [K16342; EC 3.1.1.4]
* PLA2G4D (101037291): cytosolic phospholipase A2 delta [K16342; EC 3.1.1.4]
* PLA2G4E (101037621): cytosolic phospholipase A2 epsilon [K16342; EC 3.1.1.4]
* PLA2G4B (101038256): cytosolic phospholipase A2 beta isoform X1 [K16342; EC 3.1.1.4]
* PLA2G4A (101054434): cytosolic phospholipase A2 [K16342; EC 3.1.1.4]
* PRKCB (101039384): protein kinase C beta type isoform X1 [K19662; EC 2.7.11.13]
* PRKCG (101032613): protein kinase C gamma type [K19663; EC 2.7.11.13]
* 101029647: leucine zipper putative tumor suppressor 3 [K26472]
* NCDN (101035087): neurochondrin [K27819]
